Thyroid hormone biosynthesis in Pomatostomus ruficeps

Class: Hormone biosynthesis. Proteins placed by automatic annotation (unreviewed entries).

Member: NAD(P)H oxidase (H2O2-forming) (EC 1.6.3.1). Genes: Duox2 (POSRUF_R06437, A0A7L2TZB1)
  NADH + O2 + H(+) = H2O2 + NAD(+) [RHEA:11264]
  NADPH + O2 + H(+) = H2O2 + NADP(+) [RHEA:11260]
